Ubiquinone and other terpenoid-quinone biosynthesis in Pseudomonas massiliensis DSM 29075
Subsystem of AGORA2 Pseudomonas massiliensis DSM 29075, a genome-scale metabolic model of Pseudomonas massiliensis DSM 29075, version 2.01. It holds 19 reactions and 8 genes.
Reactions are grouped by the subsystem they have in other AGORA2 strains.

- chorismate → 4-hydroxybenzoate + Pyruvate in the cytoplasm. Chorismate pyruvate lyase (EC 4.1.3.40), encoded by BN1188_RS05310. MetaNetX MNXR1161.
- 4-hydroxybenzoate + all-trans-Octaprenyl diphosphate → 3-Octaprenyl-4-hydroxybenzoate + Diphosphate in the cytoplasm. Hydroxybenzoate octaprenyltransferase (EC 2.5.1.39), encoded by BN1188_RS05315. MetaNetX MNXR55621.
- 3-Octaprenyl-4-hydroxybenzoate + H+ → 2-Octaprenylphenol + CO2 in the cytoplasm. Octaprenyl-hydroxybenzoate decarboxylase (EC 4.1.1.-), encoded by BN1188_RS04840. MetaNetX MNXR3978.
- 2-Octaprenylphenol + H+ + NADPH + O2 → 2-Octaprenyl-6-hydroxyphenol + H2O + NADP+ in the cytoplasm. R04987 (EC 1.14.13.-), encoded by BN1188_RS04775. MetaNetX MNXR15867.
- 2-Octaprenyl-6-hydroxyphenol + S-Adenosyl-L-methionine → 2-Octaprenyl-6-methoxyphenol + S-Adenosyl-L-homocysteine + H+ in the cytoplasm. 2-octaprenyl-6-hydroxyphenol methylase (EC 2.1.1.222, 2.1.1.64), encoded by BN1188_RS14415 or BN1188_RS14415. MetaNetX MNXR3953.
- 2-Octaprenyl-6-methoxyphenol + 2 ATP + 3 H2O + NAD+ → 2-Octaprenyl-6-methoxy-1,4-benzoquinol + 2 ADP + 3 H+ + NADH + 2 phosphate in the cytoplasm. 2-octaprenyl-6-methoxyphenol hydroxylase (anaerobic) (EC 1.14.13.-), no gene assigned.
- 2-Octaprenyl-6-methoxy-1,4-benzoquinol + S-Adenosyl-L-methionine → 2-Octaprenyl-3-methyl-6-methoxy- 1,4-benzoquinol + S-Adenosyl-L-homocysteine + H+ in the cytoplasm. 2-Octaprenyl-6-methoxy-benzoquinol methylase (EC 2.1.1.201), encoded by BN1188_RS04180. MetaNetX MNXR69584.
- 2-Octaprenyl-3-methyl-6-methoxy- 1,4-benzoquinol + 2 ATP + 3 H2O + NAD+ → 2-Octaprenyl-3-methyl-5-hydroxy-6-methoxy-1,4-benzoquinol + 2 ADP + 3 H+ + NADH + 2 phosphate in the cytoplasm. 2-Octaprenyl-3-methyl-6-methoxy-1,4-benzoquinol hydroxylase (anaerobic) (EC 1.14.13.-), no gene assigned. MetaNetX MNXR69587.
- 2-Octaprenyl-3-methyl-5-hydroxy-6-methoxy-1,4-benzoquinol + S-Adenosyl-L-methionine → S-Adenosyl-L-homocysteine + H+ + Ubiquinol-8 in the cytoplasm. 3-Dimethylubiquinonol 3-methyltransferase (EC 2.1.1.64), encoded by BN1188_RS14415. MetaNetX MNXR1632.
- S-Adenosyl-L-methionine + 2-Octaprenyl-3-methyl-5-hydroxy-6-methoxy-1,4-benzoquinone ⇌ S-Adenosyl-L-homocysteine + Ubiquinone-8 in the cytoplasm. 3-demethylubiquinone-9 3-o-methyltransferase (EC 2.1.1.64), encoded by BN1188_RS14415 or BN1188_RS14415. MetaNetX MNXR85363.
- 2-Octaprenyl-6-methoxyphenol + NADPH + O2 → 2-Octaprenyl-6-methoxy-1,4-benzoquinone + H2O + H+ + NADP+ in the cytoplasm. rxn03396, encoded by BN1188_RS04780.
- 2-Octaprenylphenol + 2 ATP + 3 H2O + NAD+ → 2-Octaprenyl-6-hydroxyphenol + 2 ADP + 3 H+ + NADH + 2 phosphate in the cytoplasm. 2-Octaprenylphenol hydroxylase (anaerobic), no gene assigned. MetaNetX MNXR3981.
- chorismate ⇌ Isochorismate in the cytoplasm. isochorismate synthase (EC 5.4.99.6), encoded by BN1188_RS02530 or BN1188_RS02530. MetaNetX MNXR3070.
- Isochorismate + Succinic semialdehyde → 2-Succinyl-6-hydroxy-2,4-cyclohexadiene-1-carboxylate + Pyruvate in the cytoplasm. 2-succinyl-6-hydroxy-2,4-cyclohexadiene-1-carboxylate synthase (EC 4.2.99.20), no gene assigned. MetaNetX MNXR4834.
- 2-Succinyl-6-hydroxy-2,4-cyclohexadiene-1-carboxylate → H2O + o-Succinylbenzoate in the cytoplasm. O-succinylbenzoate-CoA synthase (EC 4.2.1.-), no gene assigned. MetaNetX MNXR4945.
- ATP + CoA + o-Succinylbenzoate → AMP + Diphosphate + O-Succinylbenzoyl-CoA in the cytoplasm. o-succinylbenzoate-CoA ligase (EC 6.2.1.26), no gene assigned. MetaNetX MNXR4944.
- O-Succinylbenzoyl-CoA → CoA + 1,4-Dihydroxy-2-naphthoate in the cytoplasm. naphthoate synthase (EC 4.1.3.36), no gene assigned. MetaNetX MNXR3857.
- 1,4-Dihydroxy-2-naphthoate + H+ + all-trans-Octaprenyl diphosphate → 2-Demethylmenaquinol 8 + CO2 + Diphosphate in the cytoplasm. 1,4-dihydroxy-2-naphthoate octaprenyltransferase (EC 2.5.1.74), no gene assigned. MetaNetX MNXR55224.
- 2-Demethylmenaquinol 8 + S-Adenosyl-L-methionine → S-Adenosyl-L-homocysteine + H+ + Menaquinol 8 in the cytoplasm. S-adenosylmethione:2-demthylmenaquinole methyltransferase (menaquinone 8) (EC 2.1.1.163), no gene assigned. MetaNetX MNXR710.